MapMan bin: Secondary metabolism > terpenoids > methylerythritol phosphate (MEP) pathway > 1-deoxy-D-xylulose 5-phosphate reductase (DXR)
Species: Marchantia polymorpha
Database: MapMan bin assignment (PLAZA 5.0)
Identifier: 9.1.2.3
Parent bin: Secondary metabolism > terpenoids > methylerythritol phosphate (MEP) pathway

Genes assigned to this bin (2):
- Mapoly0034s0078
- Mapoly0064s0074
